Organism: Chenopodium quinoa
Source: MapMan bin assignment (MapMan store resource 546)

Genes assigned to this bin (2):
- aur62007704-ra
- aur62013436-ra

MapMan bin: Photosynthesis > photophosphorylation > chlororespiration > NADH dehydrogenase-like (NDH) complex > subcomplex A > component NdhM
Identifier: 1.1.8.1.2.6
Parent bin: Photosynthesis > photophosphorylation > chlororespiration > NADH dehydrogenase-like (NDH) complex > subcomplex A
